# Cell cycle organisation > cytokinesis > endoplasmic reticulum (ER) reorganisation > ER-associated protein (Reticulon)

Organism: Actinidia chinensis
Source: MapMan bin assignment (PLAZA 5.0)

Genes assigned to this bin (10):
- Actinidia07797
- Actinidia12526
- Actinidia13788
- Actinidia17479
- Actinidia18919
- Actinidia27970
- Actinidia28454
- Actinidia29138
- Actinidia30856
- Actinidia35099

Identifier: 13.4.5.1
Parent bin: Cell cycle organisation > cytokinesis > endoplasmic reticulum (ER) reorganisation
